Organism: Povalibacter uvarum. Proteins placed by automatic annotation (unreviewed entries).

Sub-pathway: protoheme from protoporphyrin-IX
Step 1 of 1: protoporphyrin ferrochelatase (EC 4.98.1.1); coproporphyrin ferrochelatase (EC 4.99.1.9). Genes: hemH (HNQ60_002300, A0A841HMW5)
  heme b + 2 H(+) = protoporphyrin IX + Fe(2+) [RHEA:22584]
  Fe-coproporphyrin III + 2 H(+) = coproporphyrin III + Fe(2+) [RHEA:49572]

Not placed at a step:
Other members. Genes: HNQ60_001658 (A0A841HKE8)

Pathway: protoheme biosynthesis (porphyrin-containing compound metabolism) in Povalibacter uvarum.
